Drug metabolism in Clostridium butyricum DKU 01
Subsystem of AGORA2 Clostridium butyricum DKU 01, a genome-scale metabolic model of Clostridium butyricum DKU 01, version 2.01. It holds 176 reactions and 6 genes.

reaction | equation | compartment | EC | gene rule | PMID
1-hydroxy S-ibuprofen beta-glucuronidase  extracellular | 1-hydroxy S-ibuprofen-glucuronide + H2O → 1-hydroxy S-ibuprofen + D-glucuronate + H+ | extracellular space | - | 1306409.3.3377_55.peg | -
1-OH-midazolam-glucuronide beta-glucuronidase  extracellular | 1-OH-midazolam-glucuronide + H2O → 1-OH-midazolam + D-glucuronate | extracellular space | - | 1306409.3.3377_55.peg | -
2-hydroxy-atorvastatin-acyl-glucuronide beta-glucuronidase  extracellular | 2-hydroxy-atorvastatin-acyl-glucuronide + H2O → 2-hydroxy-atorvastatin-acid / ortho-hydroxy-atorvastatin acid + D-glucuronate + H+ | extracellular space | - | 1306409.3.3377_55.peg | -
2-hydroxy-atorvastatin-lactone-glucuronide beta-glucuronidase  extracellular | 2-hydroxy-atorvastatin-lactone-glucuronide + H2O → 2-hydroxy-atorvastatin-lactone / ortho-hydroxy-atorvastatin lactone + D-glucuronate | extracellular space | - | 1306409.3.3377_55.peg | -
2-hydroxy-S-ibuprofen beta-glucuronidase  extracellular | 2-hydroxy S-ibuprofen-glucuronide + H2O → 2-hydroxy-S-ibuprofen + D-glucuronate + H+ | extracellular space | - | 1306409.3.3377_55.peg | -
2-Hydroxy Carbamazepine Glucuronide beta-glucuronidase  extracellular | 2-Hydroxy Carbamazepine Glucuronide + H2O → 2-Hydroxycarbamazepine + D-glucuronate | extracellular space | - | 1306409.3.3377_55.peg | -
2-Hydroxymetronidazole Glucuronide beta-glucuronidase  extracellular | 2-Hydroxymetronidazole Glucuronide + H2O → 2-Hydroxymetronidazole + D-glucuronate | extracellular space | - | 1306409.3.3377_55.peg | -
3-hydroxy S-ibuprofen beta-glucuronidase  extracellular | 3-hydroxy S-ibuprofen-glucuronide + H2O → 3-hydroxy S-ibuprofen + D-glucuronate + H+ | extracellular space | - | 1306409.3.3377_55.peg | -
3-Hydroxy Carbamazepine Glucuronide beta-glucuronidase  extracellular | 3-Hydroxy Carbamazepine Glucuronide + H2O → 3-Hydroxycarbamazepine + D-glucuronate | extracellular space | - | 1306409.3.3377_55.peg | -
3-Hydroxydesloratadine Glucuronide beta-glucuronidase  extracellular | 3-Hydroxydesloratadine Glucuronide + H2O → 3-Hydroxydesloratadine + D-glucuronate | extracellular space | - | 1306409.3.3377_55.peg | -
3-Hydroxy N-Desethylamiodarone Glucuronide (3-Hydroxy_MDEA_Glc) (M15) beta-glucuronidase  extracellular | 3-Hydroxy N-Desethylamiodarone Glucuronide (3-Hydroxy_MDEA_Glc) (M15) + H2O → 3-Hydroxy N-Desethylamiodarone (3-Hydroxy_MDEA) (M8) + D-glucuronate | extracellular space | - | 1306409.3.3377_55.peg | -
3-Hydroxymorphinan O-Glucuronide beta-glucuronidase  extracellular | 3-Hydroxymorphinan O-Glucuronide + H2O → 3-Hydroxymorphinan + D-glucuronate | extracellular space | - | 1306409.3.3377_55.peg | -
4-Dehydroxytempol 1-O-Glucuronide beta-glucuronidase  extracellular | 4-Dehydroxytempol 1-O-Glucuronide + H2O → 4-Dehydroxytempol + D-glucuronate + H+ | extracellular space | - | 1306409.3.3377_55.peg | -
4-OH-midazolam-glucuronide beta-glucuronidase  extracellular | 4-OH-midazolam-glucuronide + H2O → 4-OH-midazolam + D-glucuronate | extracellular space | - | 1306409.3.3377_55.peg | -
4-Hydroxydiclofenac Glucuronide beta-glucuronidase  extracellular | 4-Hydroxydiclofenac Glucuronide + H2O → 4-Hydroxydiclofenac + D-glucuronate + H+ | extracellular space | - | 1306409.3.3377_55.peg | -
4-Hydroxybenzyl Ketoprofen Glucuronide beta-glucuronidase  extracellular | 4-Hydroxybenzyl Ketoprofen Glucuronide + H2O → 4-Hydroxybenzyl Ketoprofen + D-glucuronate + H+ | extracellular space | - | 1306409.3.3377_55.peg | -
4-Hydroxy Levamisole Glucuronide beta-glucuronidase  extracellular | 4-Hydroxy Levamisole Glucuronide + H2O → 4-Hydroxy Levamisole (M1) + D-glucuronate | extracellular space | - | 1306409.3.3377_55.peg | -
4-Hydroxymethamphetamine Glucuronide beta-glucuronidase  extracellular | 4-Hydroxymethamphetamine Glucuronide + H2O → 4-Hydroxymethamphetamine + D-glucuronate + H+ | extracellular space | - | 1306409.3.3377_55.peg | -
4-Hydroxypropranolol Glucuronide beta-glucuronidase  extracellular | 4-Hydroxypropranolol Glucuronide + H2O → 4-Hydroxypropanolol + D-glucuronate | extracellular space | - | 1306409.3.3377_55.peg | -
4-Hydroxy Triazolam Glucuronide beta-glucuronidase  extracellular | 4-Hydroxy Triazolam Glucuronide + H2O → 4-Hydroxytriazolam + D-glucuronate | extracellular space | - | 1306409.3.3377_55.peg | -
4-Hydroxyvoriconazole Glucuronide beta-glucuronidase  extracellular | 4-Hydroxyvoriconazole Glucuronide + H2O → 4-Hydroxyvoriconazole + D-glucuronate + H+ | extracellular space | - | 1306409.3.3377_55.peg | -
5-hydroxy-fluvastatin-glucuronide beta-glucuronidase  extracellular | 5-hydroxy-fluvastatin-glucuronide + H2O → 5-hydroxy-fluvastatin + D-glucuronate | extracellular space | - | 1306409.3.3377_55.peg | -
5-Hydroxy-Sulfapyridine-O-Glucuronide beta-glucuronidase  extracellular | 5-Hydroxy-Sulfapyridine-O-Glucuronide + H2O → 5-Hydroxy-Sulfapyridine + D-glucuronate + H+ | extracellular space | - | 1306409.3.3377_55.peg | -
6-beta-OH-gliclazide-glucuronide beta-glucuronidase  extracellular | 6-beta-OH-gliclazide-glucuronide + H2O → 6-beta-OH-gliclazide + D-glucuronate | extracellular space | - | 1306409.3.3377_55.peg | -
6-hydroxy-fluvastatin-glucuronide beta-glucuronidase  extracellular | 6-hydroxy-fluvastatin-glucuronide + H2O → 6-hydroxy-fluvastatin + D-glucuronate | extracellular space | - | 1306409.3.3377_55.peg | -
7-beta-OH-gliclazide beta-glucuronidase  extracellular | 7-beta-OH-gliclazide-glucuronide + H2O → 7-beta-OH-gliclazide + D-glucuronate | extracellular space | - | 1306409.3.3377_55.peg | -
7-hydroxy-Efavirenz Glucuronide beta-glucuronidase  extracellular | 7-hydroxy-Efavirenz Glucuronide + H2O → 7-hydroxy-Efavirenz + D-glucuronate + H+ | extracellular space | - | 1306409.3.3377_55.peg | -
8 14-Dihydroxyefavirenz Glucuronide beta-glucuronidase  extracellular | 8,14-Dihydroxyefavirenz Glucuronide + H2O → 8,14-Dihydroxyefavirenz + D-glucuronate + H+ | extracellular space | - | 1306409.3.3377_55.peg | -
8-hydroxy-Efavirenz Glucuronide beta-glucuronidase  extracellular | 8-hydroxy-Efavirenz Glucuronide + H2O → 8-hydroxy-Efavirenz + D-glucuronate + H+ | extracellular space | - | 1306409.3.3377_55.peg | -
Acetaminophen glucuronide beta-glucuronidase  extracellular | Acetaminophen glucuronide + H2O → acetaminophen/ paracetamol + D-glucuronate | extracellular space | - | 1306409.3.3377_55.peg | -
Acetaminophen Glucuronide beta-glucuronidase  extracellular | Acetaminophen Glucuronide + H2O → acetaminophen/ paracetamol + D-glucuronate | extracellular space | - | 1306409.3.3377_55.peg | -
Acetyl 4-Aminobenzoylglycine Glucuronide beta-glucuronidase  extracellular | Acetyl 4-Aminobenzoylglycine Glucuronide + H2O → Acetyl 4-Aminobenzoylglycine + D-glucuronate | extracellular space | - | 1306409.3.3377_55.peg | -
Glycerone Phosphate Phosphohydrolase (Fostamatinib) | O2 [extracellular space] + R788 (Fostamatinib) [extracellular space] → CO2 [extracellular space] + H+ [cytosol] + phosphate [cytosol] + R406 [extracellular space] | several | - | 1306409.3.502.peg | -
4-Hydroxyalprazolam Glucuronide beta-glucuronidase  extracellular | 4-Hydroxyalprazolam Glucuronide + H2O → 4-Hydroxyalprazolam + D-glucuronate | extracellular space | - | 1306409.3.3377_55.peg | -
Alpha-Hydroxyalprazolam Glucuronide beta-glucuronidase  extracellular | Alpha-Hydroxyalprazolam Glucuronide + H2O → Alpha-Hydroxyalprazolam + D-glucuronate | extracellular space | - | 1306409.3.3377_55.peg | -
Desmethylalfentanil Glucuronide (AM14 Glucuronide) beta-glucuronidase  extracellular | Desmethylalfentanil Glucuronide (AM14 Glucuronide) + H2O → Desmethylalfentanil (AM14) + D-glucuronate + H+ | extracellular space | - | 1306409.3.3377_55.peg | -
AM1c-glucuronide (cyclosporine) beta-glucuronidase  extracellular | AM1c-glucuronide (cyclosporine) + H2O → AM1c (cyclosporine) + D-glucuronate | extracellular space | - | 1306409.3.3377_55.peg | -
N-(4-Hydroxyphenyl)Propanamide Glucuronide (AM5 Glucuronide) beta-glucuronidase  extracellular | N-(4-Hydroxyphenyl)Propanamide Glucuronide (AM5 Glucuronide) + H2O → N-(4-Hydroxyphenyl)Propanamide (AM5) + D-glucuronate + H+ | extracellular space | - | 1306409.3.3377_55.peg | -
Desmethylnoralfentanil Glucuronide (AM6 Glucuronide) beta-glucuronidase  extracellular | Desmethylnoralfentanil Glucuronide (AM6 Glucuronide) + H2O → Desmethylnoralfentanil (AM6) + D-glucuronate + H+ | extracellular space | - | 1306409.3.3377_55.peg | -
Carboxylamiodarone Glucuronide (M19) beta-glucuronidase  extracellular | Carboxylamiodarone Glucuronide (M19) + H2O → Carboxylamiodarone (M12) + D-glucuronate + H+ | extracellular space | - | 1306409.3.3377_55.peg | -
Amiodarone Glucuronide (M16) beta-glucuronidase  extracellular | Amiodarone Glucuronide (M16) + H2O → Amiodarone + D-glucuronate + H+ | extracellular space | - | 1306409.3.3377_55.peg | -
Amantadine M6 Glucuronide beta-glucuronidase  extracellular | Amantadine M6 Glucuronide + H2O → Oxidation Product Of M3 M6 + D-glucuronate | extracellular space | - | 1306409.3.3377_55.peg | -
4-Aminobenzoylglycine Glucuronide beta-glucuronidase  extracellular | 4-Aminobenzoylglycine Glucuronide + H2O → 4-Aminobenzoylglycine + D-glucuronate | extracellular space | - | 1306409.3.3377_55.peg | -
atorvastatin-acyl-glucuronide / G2 beta-glucuronidase  extracellular | atorvastatin-acyl-glucuronide / G2 → atorvastatin-lactone + D-glucuronate | extracellular space | - | 1306409.3.3377_55.peg | -
atorvastatin-ether-glucuronide -G1 beta-glucuronidase  extracellular | atorvastatin-ether-glucuronide -G1 + 2 H2O → atorvastatin-acid + 2 D-glucuronate | extracellular space | - | 1306409.3.3377_55.peg | -
atorvastatin-lactone-ether-glucuronide / G3 beta-glucuronidase  extracellular | atorvastatin-lactone-ether-glucuronide / G3 + H2O → atorvastatin-lactone + D-glucuronate | extracellular space | - | 1306409.3.3377_55.peg | -
Bis-(P-Hydroxy-Phenyl)-Pyridyl-2-Methane Glucuronide beta-glucuronidase  extracellular | Bis-(P-Hydroxy-Phenyl)-Pyridyl-2-Methane Glucuronide + H2O → (Bis-(P-Hydroxyphenyl)-Pyridyl-2-Methane + D-glucuronate + H+ | extracellular space | - | 1306409.3.3377_55.peg | -
BILR M10 beta-glucuronidase  extracellular | BILR M10 + H2O → BILR 355 + D-glucuronate + H+ | extracellular space | - | 1306409.3.3377_55.peg | -
BILR M12 beta-glucuronidase  extracellular | BILR M12 + H2O → BILR M7 + D-glucuronate + H+ | extracellular space | - | 1306409.3.3377_55.peg | -
BILR M15 beta-glucuronidase  extracellular | BILR M15 + H2O → BILR M14 + D-glucuronate + H+ | extracellular space | - | 1306409.3.3377_55.peg | -
BILR M16 beta-glucuronidase  extracellular | BILR M16 + H2O → BILR 355 + D-glucuronate + H+ | extracellular space | - | 1306409.3.3377_55.peg | -
Bosentan Glucuronide beta-glucuronidase  extracellular | Bosentan Glucuronide + H2O → Bosentan + D-glucuronate + H+ | extracellular space | - | 1306409.3.3377_55.peg | -
Benzoic acid glucuronide beta-glucuronidase  extracellular | Benzoic Acid Glucuronide + H2O → benzoate + D-glucuronate + H+ | extracellular space | - | 1306409.3.3377_55.peg | -
Chloramphenicol Microbiota nitroreduction | Chloramphenicol + H+ + NADPH ⇌ H2O + NADP+ + Nitrosochloramphenicol | cytosol | - | 1306409.3.511.peg | -
S-carboxy ibuprofen beta-glucuronidase  extracellular | S-carboxy ibuprofen glucuronide + H2O → S-carboxy ibuprofen + D-glucuronate + H+ | extracellular space | - | 1306409.3.3377_55.peg | -
Carbamazepine Glucuronide beta-glucuronidase  extracellular | Carbamazepine Glucuronide + H2O → Carbamazepine + D-glucuronate | extracellular space | - | 1306409.3.3377_55.peg | -
CD6168 Glucuronide beta-glucuronidase  extracellular | CD6168 Glucuronide + H2O → CD6168 + D-glucuronate + 2 H+ | extracellular space | - | 1306409.3.3377_55.peg | -
Chloramphenicol 3-Glucuronide beta-glucuronidase  extracellular | Chloramphenicol 3-Glucuronide + H2O → Chloramphenicol + D-glucuronate | extracellular space | - | 1306409.3.3377_55.peg | -
Carboxycelecoxib Glucuronide beta-glucuronidase  extracellular | Carboxycelecoxib Glucuronide + H2O → Carboxycelecoxib + D-glucuronate + H+ | extracellular space | - | 1306409.3.3377_55.peg | -
Celecoxib Glucuronide beta-glucuronidase  extracellular | Celecoxib Glucuronide + H2O → Celecoxib + D-glucuronate | extracellular space | - | 1306409.3.3377_55.peg | -
Clopidogrel Acyl-Beta-D-Glucuronide beta-glucuronidase  extracellular | Clopidogrel Acyl-Beta-D-Glucuronide + H2O → Clopidogrel Carboxylic Acid + D-glucuronate | extracellular space | - | 1306409.3.3377_55.peg | -
cerivastatin-M1-glucuronide beta-glucuronidase  extracellular | cerivastatin-M1-glucuronide + H2O → cerivastatin-M1 + D-glucuronate | extracellular space | - | 1306409.3.3377_55.peg | -
cerivastatin-M23-glucuronide beta-glucuronidase  extracellular | cerivastatin-M23-glucuronide + H2O → cerivastatin-M23 + D-glucuronate | extracellular space | - | 1306409.3.3377_55.peg | -
Clonazepam Microbiota nitroreduction | Clonazepam + 3 H+ + 3 NADPH ⇌ 7-Aminoclonazepam + 2 H2O + 3 NADP+ | cytosol | - | 1306409.3.511.peg | -
Deaminated Amiodarone Glucuronide (M14) beta-glucuronidase  extracellular | Deaminated Amiodarone Glucuronide (M14) + H2O → Deaminated Amiodarone (M5) + D-glucuronate | extracellular space | - | 1306409.3.3377_55.peg | -
Diclofenac Acyl Glucuronide beta-glucuronidase  extracellular | Diclofenac Acyl Glucuronide + H2O → Diclofenac + D-glucuronate + H+ | extracellular space | - | 1306409.3.3377_55.peg | -
Di-N-Desethylamiodarone Glucuronide Conjugate (DDEA_Glc) beta-glucuronidase  extracellular | Di-N-Desethylamiodarone Glucuronide Conjugate (DDEA_Glc) + H2O → Di-N-Desethylamiodarone (DDEA) + D-glucuronate | extracellular space | - | 1306409.3.3377_55.peg | -
Desmethylastemozole Glucuronide beta-glucuronidase  extracellular | Desmethylastemozole Glucuronide + H2O → Desmethylastemizole + D-glucuronate | extracellular space | - | 1306409.3.3377_55.peg | -
Cytidine Deaminase (Gemcitabine) | Gemcitabine + H2O + H+ → 2,2-Difluorodeoxyuridine + Ammonium | cytosol | - | 1306409.3.2295.peg or 1306409.3.570.peg | -
Digoxin 16-Glucuronide beta-glucuronidase  extracellular | Digoxin 16-Glucuronide + H2O → Digoxin + D-glucuronate + H+ | extracellular space | - | 1306409.3.3377_55.peg | -
Deleobuvir Glucuronide beta-glucuronidase  extracellular | Deleobuvir Glucuronide + H2O → Deleobuvir + D-glucuronate + 2 H+ | extracellular space | - | 1306409.3.3377_55.peg | -
Donepezil Metabolite M11 beta-glucuronidase  extracellular | Donepezil Metabolite M11 + H2O → 6-O-Desmethyldonepezil + D-glucuronate | extracellular space | - | 1306409.3.3377_55.peg | -
Donepezil Metabolite M12 beta-glucuronidase  extracellular | Donepezil Metabolite M12 + H2O → 5-O-Desmethyl Donepezil + D-glucuronate | extracellular space | - | 1306409.3.3377_55.peg | -
Donepezil Metabolite M13 beta-glucuronidase  extracellular | Donepezil Metabolite M13 + H2O → Donepezil Metabolite M9 + D-glucuronate | extracellular space | - | 1306409.3.3377_55.peg | -
Donepezil Metabolite M14 beta-glucuronidase  extracellular | Donepezil Metabolite M14 + H2O → Donepezil Metabolite M9 + D-glucuronate | extracellular space | - | 1306409.3.3377_55.peg | -
Etravarine Dihydroxylated Glucuronide beta-glucuronidase  extracellular | Etravarine Dihydroxylated Glucuronide + H2O → Etravarine Dihydroxylated (M4, M5, M6) + D-glucuronate + H+ | extracellular space | - | 1306409.3.3377_55.peg | -
Dihydroxyvoriconazole Glucuronide beta-glucuronidase  extracellular | Dihydroxyvoriconazole Glucuronide + H2O → Dihydroxyvoriconazole + D-glucuronate + H+ | extracellular space | - | 1306409.3.3377_55.peg | -
Dextrorphan O-Glucuronide beta-glucuronidase  extracellular | Dextrorphan O-Glucuronide + H2O → Dextrorphan + D-glucuronate + H+ | extracellular space | - | 1306409.3.3377_55.peg | -
Efavirenz Glucuronide beta-glucuronidase  extracellular | Efavirenz Glucuronide + H2O → Efavirenz + D-glucuronate + H+ | extracellular space | - | 1306409.3.3377_55.peg | -
Eltrombopag Glucuronide (M2) beta-glucuronidase  extracellular | Eltrombopag Glucuronide (M2) + H2O → Eltrombopag + D-glucuronate + H+ | extracellular space | - | 1306409.3.3377_55.peg | -
Eltrombopag M4 (Glucuronide Conjugate) beta-glucuronidase  extracellular | Eltrombopag M4 (Glucuronide Conjugate) + H2O → D-glucuronate + H+ + Sb_Y (Intermediate Of M4) | extracellular space | - | 1306409.3.3377_55.peg | -
Estradiol-17-glucuronide beta-glucuronidase  extracellular | 17beta-estradiol 3-glucosiduronic acid + H2O → Estradiol c + D-glucuronate + H+ | extracellular space | - | 1306409.3.3377_55.peg | -
Estriol-16-glucuronide beta-glucuronidase  extracellular | 16-Glucuronide-estriol + H2O → Estriol c + D-glucuronate + H+ | extracellular space | - | 1306409.3.3377_55.peg | -
Estrone-3-glucuronide beta-glucuronidase  extracellular | estrone 3-glucosiduronic acid + H2O → Estrone cytosol + D-glucuronate + H+ | extracellular space | - | 1306409.3.3377_55.peg | -
Ezetimibe Glucuronide beta-glucuronidase  extracellular | Ezetimibe Glucuronide + H2O → Ezetimibe + D-glucuronate | extracellular space | - | 1306409.3.3377_55.peg | -
Cytosine Deaminase (5-Fluorocytosine) | 5-Fluorocytosine + H2O + H+ → 5-Fluorouracil + Ammonium | cytosol | - | 1306409.3.1635.peg | -
fluvstatin-glucuronide beta-glucuronidase  extracellular | fluvstatin-glucuronide + H2O → fluvastatin + D-glucuronate | extracellular space | - | 1306409.3.3377_55.peg | -
des-isopropyl-dihydro-fluvastatin-tetranor-glucuronide beta-glucuronidase  extracellular | des-isopropyl-dihydro-fluvastatin-tetranor-glucuronide + H2O → des-isopropyl-dihydro-fluvastatin-tetranor + D-glucuronate | extracellular space | - | 1306409.3.3377_55.peg | -
Galantamine Glucuronide beta-glucuronidase  extracellular | Galantamine Glucuronide + H2O → D-glucuronate + Galantamine | extracellular space | - | 1306409.3.3377_55.peg | -
Gemfibrozil 1-O-Beta-Glucuronide beta-glucuronidase  extracellular | Gemfibrozil 1-O-Beta-Glucuronide + H2O → D-glucuronate + Gemfibrozil + H+ | extracellular space | - | 1306409.3.3377_55.peg | -
M3 Glucuronide beta-glucuronidase  extracellular | M3 Glucuronide + H2O → D-glucuronate + Gemfibrozil M3 (Benzoic Acid Metabolite) + H+ | extracellular space | - | 1306409.3.3377_55.peg | -
M2 Glucuronide beta-glucuronidase  extracellular | M2 Glucuronide + H2O → D-glucuronate + Gemfibrozil M2 (Benzyl Alcohol Metabolite) + H+ | extracellular space | - | 1306409.3.3377_55.peg | -
M1 Glucuronide beta-glucuronidase  extracellular | M1 Glucuronide + H2O → D-glucuronate + Gemfibrozil M1 (4-Ring Hydroxylated Metabolite) + H+ | extracellular space | - | 1306409.3.3377_55.peg | -
glucuronide-thiomethyl-acetaminophen conjugate beta-glucuronidase  extracellular | glucuronide-thiomethyl-acetaminophen conjugate + H2O → D-glucuronate + thiomethyl-conjugate-acetaminophen | extracellular space | - | 1306409.3.3377_55.peg | -
Hesperetin 3 7-Diglucuronide beta-glucuronidase  extracellular | H2O + Hesperetin 3,7-Diglucuronide → D-glucuronate + Hesperetin 7-O-Glucuronide (Aglycone Of Hesperidin) | extracellular space | - | 1306409.3.3377_55.peg | -
Hesperetin 7-O-Glucuronide (Aglycone Of Hesperidin) beta-glucuronidase  extracellular | H2O + Hesperetin 7-O-Glucuronide (Aglycone Of Hesperidin) → D-glucuronate + Hesperetin | extracellular space | - | 1306409.3.3377_55.peg | -
Hesperetin 3 7-Diglucuronide beta-glucuronidase  extracellular | H2O + Hesperetin 3,7-Diglucuronide → D-glucuronate + Hesperetin 3-O-Glucuronide (Aglycone Of Hesperidin) | extracellular space | - | 1306409.3.3377_55.peg | -
Hesperetin 3-O-Glucuronide (Aglycone Of Hesperidin) beta-glucuronidase  extracellular | H2O + Hesperetin 3-O-Glucuronide (Aglycone Of Hesperidin) → D-glucuronate + Hesperetin | extracellular space | - | 1306409.3.3377_55.peg | -
Hesperetin 3-O-Glucuronide 7-Sulfate beta-glucuronidase  extracellular | H2O + Hesperetin 3-O-Glucuronide 7-Sulfate → D-glucuronate + H+ + Hesperetin 7-O-Sulfate | extracellular space | - | 1306409.3.3377_55.peg | -
Hesperetin 7-O-Glucuronide 3-Sulfate beta-glucuronidase  extracellular | H2O + Hesperetin 7-O-Glucuronide 3-Sulfate → D-glucuronate + H+ + Hesperetin 3-O-Sulfate | extracellular space | - | 1306409.3.3377_55.peg | -
ibuprofen acyl glucuronide beta-glucuronidase  extracellular | H2O + ibuprofen acyl glucuronide → D-glucuronate + H+ + ibuprofen-S | extracellular space | - | 1306409.3.3377_55.peg | -
Indomethacin Glucuronide beta-glucuronidase  extracellular | H2O + Indomethacin Glucuronide → D-glucuronate + H+ + Indomethacin | extracellular space | - | 1306409.3.3377_55.peg | -
Indanyl Glucuronide M1 beta-glucuronidase  extracellular | H2O + Indanyl Glucuronide M1 → D-glucuronate + H+ + Indinavir | extracellular space | - | 1306409.3.3377_55.peg | -
Isosorbide 5-Mononitrate 2-Beta-D-Glucuronide beta-glucuronidase  extracellular | H2O + Isosorbide 5-Mononitrate 2-Beta-D-Glucuronide → D-glucuronate + Isosorbide 5-Mononitrate | extracellular space | - | 1306409.3.3377_55.peg | -
Ketoprofen Glucuronide beta-glucuronidase  extracellular | H2O + Ketoprofen Glucuronide → D-glucuronate + H+ + Ketoprofen (2-(3-Benzoylphenyl)Propionic Acid) | extracellular space | - | 1306409.3.3377_55.peg | -
Losartan-N1-glucuronide beta-glucuronidase  extracellular | H2O + Losartan-N1-glucuronide → D-glucuronate + H+ + Losartan | extracellular space | - | 1306409.3.3377_55.peg | -
Losartan-M4 (glucuronide derivative) beta-glucuronidase  extracellular | H2O + Losartan-M4 (glucuronide derivative) → D-glucuronate + H+ + Losartan-E3174/ losartan-M6 | extracellular space | - | 1306409.3.3377_55.peg | -
Losartan-N2-glucuronide / Losartan-M7 beta-glucuronidase  extracellular | H2O + Losartan-N2-glucuronide / Losartan-M7 → D-glucuronate + H+ + Losartan | extracellular space | - | 1306409.3.3377_55.peg | -
Midazolam-glucuronide beta-glucuronidase  extracellular | H2O + Midazolam-Glucuronide → D-glucuronate + Midazolam | extracellular space | - | 1306409.3.3377_55.peg | -
Midazolam Glucuronide beta-glucuronidase  extracellular | H2O + Midazolam Glucuronide → D-glucuronate + Midazolam | extracellular space | - | 1306409.3.3377_55.peg | -
Misonidazole Glucuronide beta-glucuronidase  extracellular | H2O + Misonidazole Glucuronide → D-glucuronate + Misonidazole | extracellular space | - | 1306409.3.3377_55.peg | -
Morphine 3-Glucuronide beta-glucuronidase  extracellular | H2O + Morphine 3-Glucuronide → D-glucuronate + H+ + Morphine | extracellular space | - | 1306409.3.3377_55.peg | -
Morphine 6-Glucuronide beta-glucuronidase  extracellular | H2O + Morphine 6-Glucuronide → D-glucuronate + H+ + Morphine | extracellular space | - | 1306409.3.3377_55.peg | -
Metronidazole Beta-D-Glucuronide beta-glucuronidase  extracellular | H2O + Metronidazole Beta-D-Glucuronide → D-glucuronate + Metronidazole | extracellular space | - | 1306409.3.3377_55.peg | -
Nisoldipine (M5) Glucuronide beta-glucuronidase  extracellular | H2O + Nisoldipine (M5) Glucuronide → D-glucuronate + H+ + Nisoldipine (M5) | extracellular space | - | 1306409.3.3377_55.peg | -
Norverapamil Glucuronide beta-glucuronidase  extracellular | H2O + H+ + Norverapamil Glucuronide → D-glucuronate + Norverapamil | extracellular space | - | 1306409.3.3377_55.peg | -
Nitrazepam Microbiota nitroreduction | 3 H+ + 3 NADPH + Nitrazepam, Benzalin, Neozepam ⇌ 7-Amino Nitrozepam + 2 H2O + 3 NADP+ | cytosol | - | 1306409.3.511.peg | -
N-Hydroxylated Phenacetin Glucuronide beta-glucuronidase  extracellular | N-Hydroxylated Phenacetin Glucuronide + H2O → N-Hydroxylated Phenacetin + D-glucuronate | extracellular space | - | 1306409.3.3377_55.peg | -
O-Desmethylepigalantamine Glucuronide beta-glucuronidase  extracellular | H2O + O-Desmethylepigalantamine Glucuronide → D-glucuronate + O-Desmethylepigalantamine | extracellular space | - | 1306409.3.3377_55.peg | -
O-Desmethylgalantamine Glucuronide beta-glucuronidase  extracellular | H2O + O-Desmethylgalantamine Glucuronide → D-glucuronate + O-Desmethylgalantamine | extracellular space | - | 1306409.3.3377_55.peg | -
Etravarine Monohydroxylated Glucuronide (M7) beta-glucuronidase  extracellular | H2O + Etravarine Monohydroxylated Glucuronide (M7) → D-glucuronate + H+ + Etravarine Monohydroxylated (M1, M2, M3) | extracellular space | - | 1306409.3.3377_55.peg | -
Phenobarbital O-Glucuronide beta-glucuronidase  extracellular | H2O + Phenobarbital O-Glucuronide → D-glucuronate + P-Hydroxyphenobarbital | extracellular space | - | 1306409.3.3377_55.peg | -
3-(3-hydroxyphenyl)propionate glucuronide beta-glucuronidase  extracellular | H2O + 3-(3-Hydroxyphenyl)Propionate Glucuronide → D-glucuronate + p-hydroxyphenylpropionic acid | extracellular space | - | 1306409.3.3377_55.peg | -
Phenacetin Glucuronide beta-glucuronidase  extracellular | H2O + Phenacetin Glucuronide → N-Hydroxylated Phenacetin + D-glucuronate | extracellular space | - | 1306409.3.3377_55.peg | -
Probenecid Acyl Beta-D-Glucuronide beta-glucuronidase  extracellular | H2O + Probenecid Acyl Beta-D-Glucuronide → D-glucuronate + H+ + Probenecid | extracellular space | - | 1306409.3.3377_55.peg | -
Prontosil Glucuronide beta-glucuronidase  extracellular | H2O + Prontosil Glucuronide → D-glucuronate + Prontosil | extracellular space | - | 1306409.3.3377_55.peg | -
Propranolol Glucuronide beta-glucuronidase  extracellular | H2O + Propranolol Glucuronide → D-glucuronate + Propranolol | extracellular space | - | 1306409.3.3377_55.peg | -
Paroxetine Mii Glucuronide beta-glucuronidase  extracellular | H2O + Paroxetine Mii Glucuronide → D-glucuronate + H+ + Paroxetine Mii | extracellular space | - | 1306409.3.3377_55.peg | -
Paroxetine Mi Glucuronide beta-glucuronidase  extracellular | H2O + Paroxetine Mi Glucuronide → D-glucuronate + H+ + Paroxetine Mi | extracellular space | - | 1306409.3.3377_55.peg | -
pitavastatin-glucuronide beta-glucuronidase  extracellular | 2 H2O + pitavastatin-glucuronide → 2 D-glucuronate + 2 H+ + pitavastatin | extracellular space | - | 1306409.3.3377_55.peg | -
pravastatin glucuronide beta-glucuronidase  extracellular | H2O + pravastatin glucuronide → D-glucuronate + pravastatin | extracellular space | - | 1306409.3.3377_55.peg | -
Lactam N-Glucuronide Of R406 beta-glucuronidase  extracellular | H2O + Lactam N-Glucuronide Of R406 → D-glucuronate + H+ + R406 | extracellular space | - | 1306409.3.3377_55.peg | -
Glucuronide R529 beta-glucuronidase  extracellular | H2O + Glucuronide R529 → D-glucuronate + H+ + R529 | extracellular space | - | 1306409.3.3377_55.peg | -
Regorafenib-glucuronide beta-glucuronidase  extracellular | H2O + regorafenib-N-ß-glucuronide → D-glucuronate + H+ + Regorafenib | extracellular space | - | 1306409.3.3377_55.peg | -
Repaglinide Acyl-Beta-D-Glucuronide beta-glucuronidase  extracellular | H2O + Repaglinide Acyl-Beta-D-Glucuronide → D-glucuronate + H+ + Repaglinide | extracellular space | - | 1306409.3.3377_55.peg | -
SKF 104557 Carbamyl Glucuronide beta-glucuronidase  extracellular | H2O + SKF 104557 Carbamyl Glucuronide → CO2 + D-glucuronate + H+ + SKF 104557 (N-Despropyl Ropinirole) | extracellular space | - | 1306409.3.3377_55.peg | -
SKF 96990 Glucuronide beta-glucuronidase  extracellular | H2O + SKF 96990 Glucuronide → D-glucuronate + SKF 96990 | extracellular space | - | 1306409.3.3377_55.peg | -
SKF 89124 Glucuronide beta-glucuronidase  extracellular | H2O + SKF 89124 Glucuronide → D-glucuronate + Hydroxy Ropinirole | extracellular space | - | 1306409.3.3377_55.peg | -
rosuvastatin-glucuronide beta-glucuronidase  extracellular | 2 H2O + rosuvastatin-glucuronide → 2 D-glucuronate + 2 H+ + rosuvastatin | extracellular space | - | 1306409.3.3377_55.peg | -
R-6-Hydroxywarfarin Glucuronate beta-glucuronidase  extracellular | R-6-Hydroxywarfarin Glucuronate + H2O → R-6-Hydroxywarfarin + D-glucuronate + 2 H+ | extracellular space | - | 1306409.3.3377_55.peg | -
R-7-Hydroxy Warfarin Glucuronate beta-glucuronidase  extracellular | R-7-Hydroxy Warfarin Glucuronate + H2O → R-7-Hydroxywarfarin + D-glucuronate + 2 H+ | extracellular space | - | 1306409.3.3377_55.peg | -
R-8-Hydroxywarfarin Glucuronate beta-glucuronidase  extracellular | R-8-Hydroxywarfarin Glucuronate + H2O → R-8-Hydroxywarfarin + D-glucuronate + 2 H+ | extracellular space | - | 1306409.3.3377_55.peg | -
SCH 488128 beta-glucuronidase  extracellular | H2O + SCH 488128 → Ezetimibe + D-glucuronate | extracellular space | - | 1306409.3.3377_55.peg | -
SCH 57871 Glucuronide beta-glucuronidase  extracellular | H2O + SCH 57871 Glucuronide → D-glucuronate + SCH 57871 | extracellular space | - | 1306409.3.3377_55.peg | -
Nw 1689 Acyl Glucuronide beta-glucuronidase  extracellular | H2O + Nw 1689 Acyl Glucuronide → D-glucuronate + H+ + Nw 1689 (N-Dealkylated Safinamide) | extracellular space | - | 1306409.3.3377_55.peg | -
Sulfathiazole Glucuronide beta-glucuronidase  extracellular | H2O + Sulfathiazole Glucuronide → D-glucuronate + Sulfathiazole | extracellular space | - | 1306409.3.3377_55.peg | -
simvastatin-acyl-glucuronide beta-glucuronidase  extracellular | H2O + simvastatin-acyl-glucuronide → D-glucuronate + H+ + simvastatin dihydroxy acid form | extracellular space | - | 1306409.3.3377_55.peg | -
2-Sulfamoylacetylphenol Glucuronide beta-glucuronidase  extracellular | H2O + 2-Sulfamoylacetylphenol Glucuronide → D-glucuronate + H+ + 2-Sulfamoylacetylphenol | extracellular space | - | 1306409.3.3377_55.peg | -
SN38 glucuronide beta-glucuronidase  extracellular | H2O + SN38 glucuronide → D-glucuronate + H+ + SN-38 | extracellular space | - | 1306409.3.3377_55.peg | -
Sulfinpyrazone Glucuronide beta-glucuronidase  extracellular | H2O + Sulfinpyrazone Glucuronide → D-glucuronate + Sulfinpyrazone | extracellular space | - | 1306409.3.3377_55.peg | -
Sulfinpyrazone Sulfone Glucuronide beta-glucuronidase  extracellular | H2O + Sulfinpyrazone Sulfone Glucuronide → D-glucuronate + Sulfinpyrazone Sulfone | extracellular space | - | 1306409.3.3377_55.peg | -
Sitagliptin M3 (Ether Glucuronide Conjugate Of A Hydroxylated Derivative) beta-glucuronidase  extracellular | H2O + Sitagliptin M3 (Ether Glucuronide Conjugate Of A Hydroxylated Derivative) → D-glucuronate + Sitagliptin | extracellular space | - | 1306409.3.3377_55.peg | -
Sitagliptin M4 (N-Carbomyl Glucuronide Conjugate) beta-glucuronidase  extracellular | H2O + H+ + Sitagliptin M4 (N-Carbomyl Glucuronide Conjugate) → CO2 + D-glucuronate + Sitagliptin | extracellular space | - | 1306409.3.3377_55.peg | -
S-4-Hydroxywarfarin Glucuronate beta-glucuronidase  extracellular | S-4-Hydroxywarfarin Glucuronate + H2O → S-4-Hydroxywarfarin + D-glucuronate + 2 H+ | extracellular space | - | 1306409.3.3377_55.peg | -
S-6-Hydroxywarfarin Glucuronate beta-glucuronidase  extracellular | S-6-Hydroxywarfarin Glucuronate + H2O → S-6-Hydroxywarfarin + D-glucuronate + 2 H+ | extracellular space | - | 1306409.3.3377_55.peg | -
N-(2-Methyl-3-Chlorophenyl)-Anthranilic Acid beta-glucuronidase  extracellular | H2O + N-(2-Methyl-3-Chlorophenyl)-Anthranilic Acid → D-glucuronate + H+ + Tolfenamic Acid | extracellular space | - | 1306409.3.3377_55.peg | -
Troglitazone Glucuronide beta-glucuronidase  extracellular | H2O + Troglitazone Glucuronide → D-glucuronate + Troglitazone | extracellular space | - | 1306409.3.3377_55.peg | -
N-(2-Hydroxymethyl-3-Chlorophenyl)-Anthranilic Acid beta-glucuronidase  extracellular | H2O + N-(2-Hydroxymethyl-3-Chlorophenyl)-Anthranilic Acid → D-glucuronate + H+ + Tolfenamic Acid 2 | extracellular space | - | 1306409.3.3377_55.peg | -
N-(2-Hydroxymethyl-3-Chloro-4-Hydroxyphenyl)-Anthranilic Acid beta-glucuronidase  extracellular | H2O + N-(2-Hydroxymethyl-3-Chloro-4-Hydroxyphenyl)-Anthranilic Acid → D-glucuronate + H+ + Tolfenamic Acid 2A | extracellular space | - | 1306409.3.3377_55.peg | -
N-(2-Formyl-3-Chlorophenyl) Anthranilic Acid beta-glucuronidase  extracellular | H2O + N-(2-Formyl-3-Chlorophenyl) Anthranilic Acid → D-glucuronate + H+ + Tolfenamic Acid 3 | extracellular space | - | 1306409.3.3377_55.peg | -
Tolfenamic Acid M4A beta-glucuronidase  extracellular | H2O + Tolfenamic Acid M4A → D-glucuronate + H+ + Tolfenamic Acid 1A | extracellular space | - | 1306409.3.3377_55.peg | -
N-(2-Methyl-3- Chloro-4-Hydroxyphenyl)-Anthranilic Acid beta-glucuronidase  extracellular | H2O + N-(2-Methyl-3- Chloro-4-Hydroxyphenyl)-Anthranilic Acid → D-glucuronate + H+ + Tolfenamic Acid 1A | extracellular space | - | 1306409.3.3377_55.peg | -
Tolfenamic Acid M5A beta-glucuronidase  extracellular | H2O + Tolfenamic Acid M5A → D-glucuronate + Tolfenamic Acid 1B | extracellular space | - | 1306409.3.3377_55.peg | -
Tolfenamic Acid M5B beta-glucuronidase  extracellular | H2O + Tolfenamic Acid M5B → D-glucuronate + N-(2-Methyl-3-Chloro-5-Hydroxyphenyl)-Anthranilic Acid | extracellular space | - | 1306409.3.3377_55.peg | -
N-(2-Methyl-3-Chloro-5-Hydroxyphenyl)-Anthranilic Acid beta-glucuronidase  extracellular | H2O + N-(2-Methyl-3-Chloro-5-Hydroxyphenyl)-Anthranilic Acid → D-glucuronate + H+ + Tolfenamic Acid 1B | extracellular space | - | 1306409.3.3377_55.peg | -
N-(2-Carboxy-3-Chlorophenyl)-Anthranilic Acid beta-glucuronidase  extracellular | H2O + N-(2-Carboxy-3-Chlorophenyl)-Anthranilic Acid → D-glucuronate + H+ + Tolfenamic Acid 4 | extracellular space | - | 1306409.3.3377_55.peg | -
N-(2-Methyl-3-Chloro-4-Metoxyphenyl)-Anthranilic Acid beta-glucuronidase  extracellular | H2O + N-(2-Methyl-3-Chloro-4-Metoxyphenyl)-Anthranilic Acid → D-glucuronate + H+ + Tolfenamic Acid 1X | extracellular space | - | 1306409.3.3377_55.peg | -
Telmisartan Glucuronide beta-glucuronidase  extracellular | H2O + Telmisartan Glucuronide → D-glucuronate + H+ + Telmisartan | extracellular space | - | 1306409.3.3377_55.peg | -
Tolcapone N-Acetyl Amino Glucuronide beta-glucuronidase  extracellular | H2O + Tolcapone N-Acetyl Amino Glucuronide → D-glucuronate + Tolcapone N-Acetyl Amino Metabolite | extracellular space | - | 1306409.3.3377_55.peg | -
Tolcapone Amine Glucuronide beta-glucuronidase  extracellular | H2O + Tolcapone Amine Glucuronide → D-glucuronate + Tolcapone Amine Derivative | extracellular space | - | 1306409.3.3377_55.peg | -
Tolcapone 3-Beta-D-Glucuronide beta-glucuronidase  extracellular | H2O + Tolcapone 3-Beta-D-Glucuronide → D-glucuronate + Tolcapone | extracellular space | - | 1306409.3.3377_55.peg | -
Tempol 1-O-Glucuronide And 4-O-Glucoside beta-glucuronidase  extracellular | H2O + Tempol 1-O-Glucuronide And 4-O-Glucoside → D-glucuronate + H+ + Tempol 4-O-Glucoside | extracellular space | - | 1306409.3.3377_55.peg | -
Tempol 4-O-Glucuronide beta-glucuronidase  extracellular | H2O + Tempol 4-O-Glucuronide → D-glucuronate + H+ + Tempol Hydroxylamine | extracellular space | - | 1306409.3.3377_55.peg | -
thiomethyl-sulphoxide-acetaminophen-glucuronide beta-glucuronidase  extracellular | H2O + thiomethyl-sulphoxide-acetaminophen-glucuronide → D-glucuronate + thiomethyl-sulphoxide-conjugate-acetaminophen | extracellular space | - | 1306409.3.3377_55.peg | -
Eltrombopag M3 (Glucuronide Conjugate) beta-glucuronidase  extracellular | 2 S-Adenosyl-L-homocysteine [cytosol] + Eltrombopag M3 (Glucuronide Conjugate) [extracellular space] + 4 H+ [cytosol] + 2 NADH [cytosol] → 2 S-Adenosyl-L-methionine [cytosol] + D-glucuronate [extracellular space] + 2 NAD+ [cytosol] + Sb-611855 (Intermediate Of M3) [extracellular space] | several | - | 1306409.3.3377_55.peg | -
glucuronide-conjugate of 3-methoxy-acetaminophen beta-glucuronidase  extracellular | S-Adenosyl-L-methionine [cytosol] + glucuronide-conjugate of 3-methoxy-acetaminophen [extracellular space] + H2O [extracellular space] → 3-methoxy-acetaminophen [extracellular space] + S-Adenosyl-L-homocysteine [cytosol] + D-glucuronate [extracellular space] + H+ [extracellular space] | several | - | 1306409.3.3377_55.peg | -